Murein Biosynthesis in Kluyvera ascorbata ATCC 33433
Subsystem of EMBL GEMs Kluyvera ascorbata ATCC 33433, a genome-scale metabolic model of Kluyvera ascorbata ATCC 33433. It holds 12 reactions and 13 genes.
The model file names no subsystems; reactions are grouped by the subsystem or pathway that their identifiers have in BiGG, VMH, KEGG or MetaCyc, so a group may be only a fragment of its pathway.

- H2O + Two linked disacharide pentapeptide and tripeptide murein units (uncrosslinked, middle of chain) -> D-Alanine + Two linked disacharide tetrapeptide and tripeptide murein units (uncrosslinked, middle of chain) in the periplasm. Murein D,D-carboxypeptidase (murein5p3p) (periplasm) (EC 3.4.16.4), encoded by WP_035891120.1 or WP_035894332.1 or dacC [WP_035894507_1] or WP_035894855.1.
- H2O + Two linked disacharide tetrapeptide and tripeptide murein units (uncrosslinked, middle of chain) -> D-Alanine + Two linked disacharide tripeptide murein units (uncrosslinked, middle of chain) in the periplasm. Murein L,D-carboxypeptidase (murein4p3p) (periplasm) (EC 3.4.17.13), no gene assigned.
- 2 Undecaprenyl-diphospho-N-acetylmuramoyl-(N-acetylglucosamine)-L-ala-D-glu-meso-2,6-diaminopimeloyl-D-ala-D-ala [cytosol] -> 2 H+ [cytosol] + 2 Undecaprenyl diphosphate [cytosol] + Two linked disacharide pentapeptide murein units (uncrosslinked, middle of chain) [periplasm]. Murein polymerizing transglycosylase, encoded by WP_035891176.1 or WP_035891383.1 or WP_035891943.1 or WP_035892105.1 or (WP_035891383.1 and WP_035896482.1) or (WP_035891943.1 and WP_035896482.1) or (WP_035892105.1 and WP_035896482.1).
- Two linked disacharide pentapeptide murein units (uncrosslinked, middle of chain) -> D-Alanine + Two disacharide linked murein units, pentapeptide crosslinked tetrapeptide (A2pm->D-ala) (middle of chain) in the periplasm. Murein crosslinking transpeptidase 1A:(A2pm->D-ala) (periplasm), encoded by WP_035891735.1 or WP_035891943.1 or WP_035892105.1 or MY052_RS20000 [WP_035893021_1] or mrdA [WP_035894328_1] or WP_035896144.1.
- H2O + Two disacharide linked murein units, pentapeptide crosslinked tetrapeptide (A2pm->D-ala) (middle of chain) -> D-Alanine + Two disacharide linked murein units, tetrapeptide corsslinked tetrapeptide (A2pm->D-ala) (middle of chain) in the periplasm. Murein D,D-carboxypeptidase (murein5px4p) (periplasm) (EC 3.4.16.4), encoded by WP_035891120.1 or WP_035894332.1 or dacC [WP_035894507_1] or WP_035894855.1.
- H2O + Two disacharide linked murein units, pentapeptide crosslinked tetrapeptide (A2pm->D-ala) (middle of chain) -> D-Alanyl-D-alanine + Two disacharide linked murein units, tripeptide crosslinked tetrapeptide (A2pm->D-ala) (middle of chain) in the periplasm. Murein L,D-carboxypeptidase (murein5px4p) (periplasm) (EC 3.4.17.13), no gene assigned.
- Two linked disacharide pentapeptide murein units (uncrosslinked, middle of chain) -> D-Alanyl-D-alanine + Two disacharide linked murein units, pentapeptide corsslinked tripeptide (A2pm->A2pm) (middle of chain) in the periplasm. Murein crosslinking transpeptidase 1B:(A2pm->A2pm) (periplasm), encoded by WP_035891943.1 or WP_035892105.1.
- H2O + Two linked disacharide pentapeptide murein units (uncrosslinked, middle of chain) -> D-Alanine + Two linked disacharide pentapeptide and tetrapeptide murein units (uncrosslinked, middle of chain) in the periplasm. Murein D,D-carboxypeptidase (murein5p5p) (periplasm) (EC 3.4.16.4), encoded by WP_035891120.1 or WP_035894332.1 or dacC [WP_035894507_1] or WP_035894855.1.
- H2O + Two linked disacharide pentapeptide and tetrapeptide murein units (uncrosslinked, middle of chain) -> D-Alanine + Two linked disacharide tetrapeptide murein units (uncrosslinked, middle of chain) in the periplasm. Murein D,D-carboxypeptidase (murein5p4p) (periplasm) (EC 3.4.16.4), encoded by WP_035891120.1 or WP_035894332.1 or dacC [WP_035894507_1] or WP_035894855.1.
- Undecaprenyl-diphospho-N-acetylmuramoyl-(N-acetylglucosamine)-L-ala-D-glu-meso-2,6-diaminopimeloyl-D-ala-D-ala [cytosol] + Two linked disacharide pentapeptide murein units (uncrosslinked, middle of chain) [periplasm] -> H+ [cytosol] + Undecaprenyl diphosphate [cytosol] + Three linked disacharide pentapeptide murein units (uncrosslinked, middle of chain) [periplasm]. Murein polymerizing transglycosylase 2 (three linked units), encoded by WP_035891176.1 or WP_035891383.1 or WP_035891943.1 or WP_035892105.1 or (WP_035891383.1 and WP_035896482.1) or (WP_035891943.1 and WP_035896482.1) or (WP_035892105.1 and WP_035896482.1).
- Three linked disacharide pentapeptide murein units (uncrosslinked, middle of chain) -> 2 D-Alanine + Three disacharide linked murein units (pentapeptide crosslinked tetrapeptide (A2pm->D-ala) tetrapeptide corsslinked tetrapeptide (A2pm->D-ala)) (middle of chain) in the periplasm. Murein crosslinking transpeptidase 1A:(A2pm->D-ala) (periplasm), encoded by WP_035891735.1 or WP_035891943.1 or WP_035892105.1 or MY052_RS20000 [WP_035893021_1] or mrdA [WP_035894328_1] or WP_035896144.1.
- H2O + Three disacharide linked murein units (pentapeptide crosslinked tetrapeptide (A2pm->D-ala) tetrapeptide corsslinked tetrapeptide (A2pm->D-ala)) (middle of chain) -> D-Alanine + Three disacharide linked murein units (tetrapeptide crosslinked tetrapeptide (A2pm->D-ala) & tetrapeptide corsslinked tetrapeptide (A2pm->D-ala)) (middle of chain) in the periplasm. Murein D,D-carboxypeptidase (murein5px4px4p) (periplasm) (EC 3.4.16.4), encoded by WP_035891120.1 or WP_035894332.1 or dacC [WP_035894507_1] or WP_035894855.1.

Genes: WP_035891735.1, WP_035891943.1, WP_035892105.1, MY052_RS20000, mrdA, WP_035896144.1, WP_035891120.1, WP_035894332.1, dacC, WP_035894855.1, WP_035891176.1, WP_035891383.1, WP_035896482.1